Organism: Flavobacterium frigoris. Proteins placed by automatic annotation (unreviewed entries).

Sub-pathway: FMN from riboflavin (ATP route)
Step 1 of 1: riboflavin kinase (EC 2.7.1.26); FAD synthase (EC 2.7.7.2). Genes: SAMN05444355_1019 (A0A1H9BXH0)
  riboflavin + ATP = FMN + ADP + H(+) [RHEA:14357]
  FMN + ATP + H(+) = FAD + diphosphate [RHEA:17237]

Pathway: FMN biosynthesis (cofactor biosynthesis) in Flavobacterium frigoris.
